Protoporphyrin-IX biosynthesis in Evansella caseinilytica

Class: Porphyrin-containing compound metabolism. Proteins placed by automatic annotation (unreviewed entries).

Sub-pathway: 5-aminolevulinate from L-glutamyl-tRNA(Glu)
Step 1 of 2: glutamyl-tRNA reductase (EC 1.2.1.70). Genes: hemA (SAMN05421736_105227, A0A1H3PW06)
  (S)-4-amino-5-oxopentanoate + tRNA(Glu) + NADP(+) = L-glutamyl-tRNA(Glu) + NADPH + H(+) [RHEA:12344]
Step 2 of 2: glutamate-1-semialdehyde 2,1-aminomutase (EC 5.4.3.8). Genes: hemL (SAMN05421736_1011015, A0A1H3J4W7), hemL (SAMN05421736_105222, A0A1H3PVD9)
  (S)-4-amino-5-oxopentanoate = 5-aminolevulinate [RHEA:14265]

Sub-pathway: coproporphyrinogen-III from 5-aminolevulinate
Step 1 of 4: porphobilinogen synthase (EC 4.2.1.24). Genes: SAMN05421736_105223 (A0A1H3PVC3)
  2 5-aminolevulinate = porphobilinogen + 2 H2O + H(+) [RHEA:24064]
Step 3 of 4: uroporphyrinogen-III synthase (EC 4.2.1.75). Genes: SAMN05421736_105224 (A0A1H3PVG3)
  hydroxymethylbilane = uroporphyrinogen III + H2O [RHEA:18965]
Step 4 of 4: uroporphyrinogen decarboxylase (EC 4.1.1.37). Genes: hemE (SAMN05421736_10234, A0A1H3K4G2)
  uroporphyrinogen III + 4 H(+) = coproporphyrinogen III + 4 CO2 [RHEA:19865]
